Organism: Aquilegia oxysepala
Source: MapMan bin assignment (PLAZA 5.0)

Genes assigned to this bin (2):
- Aqoxy3G02732
- Aqoxy3G02731

MapMan bin: Secondary metabolism > terpenoids > carotenoid biosynthesis > apocarotenoids > class-CCD4 carotenoid cleavage dioxygenase
Identifier: 9.1.6.3.2
Parent bin: Secondary metabolism > terpenoids > carotenoid biosynthesis > apocarotenoids
